Organism: Brassica oleracea var. capitata
Source: Boleracea_capitataCyc enzyme list, placed on PMN pathways by enzyme name (computationally predicted pathway/genome database)

Reaction steps:
1. uroporphyrinogen-III + 4 H+ => coproporphyrinogen III + 4 CO2 (EC 4.1.1.37)
   enzyme: uroporphyrinogen decarboxylase, encoded by Bol006872, Bol037376, Bol005106, Bol035632, Bol011104
2. coproporphyrinogen III + dioxygen + 2 H+ => protoporphyrinogen IX + 2 CO2 + 2 H2O (EC 1.3.3.3)
   enzyme: coproporphyrinogen III oxidase, encoded by Bol018388, Bol018386, Bol040826
3. protoporphyrinogen IX + 3 dioxygen => protoporphyrin IX + 3 hydrogen peroxide (EC 1.3.3.4)
   enzyme: protoporphyrinogen oxidase, encoded by Bol043375, Bol040746
4. ATP + protoporphyrin IX + Mg2+ + H2O => 3 H+ + Mg-protoporphyrin + phosphate + ADP (EC 6.6.1.1)
   enzyme: magnesium chelatase, encoded by Bol009411, Bol034245, Bol041219, Bol022823, Bol024433
5. S-adenosyl-L-methionine + Mg-protoporphyrin => S-adenosyl-L-homocysteine + magnesium-protoporphyrin IX 13-monomethyl ester (EC 2.1.1.11)
   enzyme: S-adenosyl-L-methionine:Mg-protoporphyrin IX methyltransferase, encoded by Bol039489, Bol042206
6. magnesium-protoporphyrin IX 13-monomethyl ester + dioxygen + NADPH + H+ => 131-hydroxy-magnesium-protoporphyrin IX 13-monomethyl ester + NADP+ + H2O (EC 1.14.13.81)
   enzyme: magnesium-protoporphyrin-IX 13-monomethyl ester,NADPH:oxygen monooxygenase, encoded by Bol044312, Bol045473, Bol025991, Bol016935
7. 131-hydroxy-magnesium-protoporphyrin IX 13-monomethyl ester + NADPH + H+ + dioxygen => 131-oxo-magnesium-protoporphyrin IX 13-monomethyl ester + NADP+ + 2 H2O (EC 1.14.13.81)
   enzyme: 131-hydroxy-magnesium-protoporphyrin IX 13-monomethyl ester 13-dehydrogenase, encoded by Bol044312, Bol045473, Bol025991, Bol016935
8. 131-oxo-magnesium-protoporphyrin IX 13-monomethyl ester + dioxygen + NADPH => 3,8-divinyl protochlorophyllide a + NADP+ + 2 H2O (EC 1.14.13.81)
   enzyme: 131-oxo-magnesium-protoporphyrin IX 13-monomethyl ester dehydrogenase, encoded by Bol044312, Bol045473, Bol025991, Bol016935
9. 3,8-divinyl protochlorophyllide a + NADPH + H+ + hν => NADP+ + 3,8-divinyl chlorophyllide a (EC 1.3.1.33)
   enzyme: 3,8-divinyl-protochlorophyllide oxidoreductase, encoded by Bol011626, Bol021175, Bol038841, Bol040837, Bol042336, Bol013070

Genes (27): Bol006872, Bol037376, Bol005106, Bol035632, Bol011104, Bol018388, Bol018386, Bol040826, Bol043375, Bol040746, Bol009411, Bol034245, Bol041219, Bol022823, Bol024433, Bol039489, Bol042206, Bol044312, Bol045473, Bol025991, Bol016935, Bol011626, Bol021175, Bol038841, Bol040837, Bol042336, Bol013070

Pathway name: 3,8-divinyl-chlorophyllide a biosynthesis I (aerobic, light-dependent)

Identifier: CHLOROPHYLL-SYN
Synonyms: light-dependent aerobic 3,8-divinyl-chlorophyllide a biosynthesis I; light-dependent aerobic chlorophyllide a biosynthesis I
Pathway class: Chlorophyllide a Biosynthesis
Linked pathways: chlorophyllide a -> chlorophyll a biosynthesis I; uroporphyrinogen-III -> tetrapyrrole biosynthesis I (from glutamate)
Evidence in the reference record: computational, experimental
References: PMID 1392602, 7889936, 20127142, 8616232

Summary (from the reference record of this pathway):
General Information: Chlorophyll is a green photosynthetic pigment found in photosynthetic plants, algae, and bacteria. Its name is derived from ancient Greek: chloros = green and phyllon = leaf. Chlorophyll absorbs mostly in the blue and, to a lesser extent, red portions of the electromagnetic spectrum, hence its intense green color. There are several variants of chlorophyll (for example, see chlorophyll cycle for the biosynthesis of chlorophyll b and bacteriochlorophyll a biosynthesis for the biosynthesis of bacteriochlorophyll a). T This pathway describes the formation of chlorophyllide a, an important intermediate in the biosynthesis of all chlorophylls. About This Pathway The biosynthetic pathway of chlorophylls begins with the condensation of eight molecules of 5-aminolevulinate (ALA, originating from L-glutamate) to uroporphyrinogen-III, the first cyclic tetrapyrrole (see tetrapyrrole biosynthesis I (from glutamate)). This compound is then sequentially converted to protoporphyrin IX, which is the branch-point intermediate to hemes and chlorophylls. The incorporation of Mg2+ into protoporphyrin IX occurs at the next step, resulting in the formation of Mg-protoporphyrin (MgP). A methyl transferase subsequently converts MgP into magnesium-protoporphyrin IX 13-monomethyl ester (MgPMME), which is the substrate for a cyclase reaction, involving molecular oxygen. The cyclase forms 3,8-divinyl protochlorophyllide a, an intermediate that contains a fifth ring (ring E), characteristic of all chlorophylls. Finally, a combined action by 3,8-divinyl protochlorophyllide a 8-vinyl-reductase (NADPH) and protochlorophyllide oxidoreductase results in the light-dependent formation of chlorophyllide a. This biosynthetic pathway, which occurs in all aerobic photosynthetic organisms, has been described through genetic analysis of bacterial mutants and in vitro reconstitution of individual reactions [PMID 9442890, 12242396, 14617630].
